L-threonine biosynthesis in Flagellimonas pacifica

Class: Amino-acid biosynthesis. Proteins placed by automatic annotation (unreviewed entries).

Sub-pathway: L-threonine from L-aspartate
Step 1 of 5: aspartate kinase (EC 2.7.2.4). Genes: SAMN06265377_1048 (A0A285MDY6)
  L-aspartate + ATP = 4-phospho-L-aspartate + ADP [RHEA:23776]
Step 1 of 5: aspartate kinase (EC 2.7.2.4); homoserine dehydrogenase (EC 1.1.1.3). Genes: SAMN06265377_1298 (A0A285MVI7), SAMN06265377_2724 (A0A285MWJ2)
  L-aspartate + ATP = 4-phospho-L-aspartate + ADP [RHEA:23776]
  L-homoserine + NAD(+) = L-aspartate 4-semialdehyde + NADH + H(+) [RHEA:15757]
  L-homoserine + NADP(+) = L-aspartate 4-semialdehyde + NADPH + H(+) [RHEA:15761]
Step 2 of 5: aspartate-semialdehyde dehydrogenase (EC 1.2.1.11). Genes: asd (SAMN06265377_0566, A0A285MCL0)
  L-aspartate 4-semialdehyde + phosphate + NADP(+) = 4-phospho-L-aspartate + NADPH + H(+) [RHEA:24284]
Step 4 of 5: homoserine kinase (EC 2.7.1.39). Genes: thrB (SAMN06265377_1297, A0A285MQP3)
  L-homoserine + ATP = O-phospho-L-homoserine + ADP + H(+) [RHEA:13985]
Step 5 of 5: threonine synthase (EC 4.2.3.1). Genes: SAMN06265377_1296 (A0A285MQN0)
  O-phospho-L-homoserine + H2O = L-threonine + phosphate [RHEA:10840]
